One subsystem of AGORA2 Vitreoscilla massiliensis CSUR P2036, a genome-scale metabolic model of Vitreoscilla massiliensis CSUR P2036, version 2.01: 13 reactions and 11 genes.

1. adenylsuccinate lyase, EC 4.3.2.2
   N6-(1,2-Dicarboxyethyl)-AMP <-> AMP + Fumarate  (cytosol)
   Genes: BN3003_RS00220 or BN3003_RS00220
   Rhea 16856; KEGG R01083; MetaNetX MNXR95493

2. adenylosuccinate lyase, EC 4.3.2.2
   (S)-2-[5-Amino-1-(5-phospho-D-ribosyl)imidazole-4-carboxamido]succinate <-> 5-Amino-1-(5-Phospho-D-ribosyl)imidazole-4-carboxamide + Fumarate  (cytosol)
   Genes: BN3003_RS00220
   MetaNetX MNXR95494

3. Phosphoribosylaminoimidazolecarboxamide Formyltransferase, EC 2.1.2.3
   10-Formyltetrahydrofolate + 5-Amino-1-(5-Phospho-D-ribosyl)imidazole-4-carboxamide <-> 5-Formamido-1-(5-phospho-D-ribosyl)imidazole-4-carboxamide + 5,6,7,8-Tetrahydrofolate  (cytosol)
   Genes: BN3003_RS05585
   Rhea 22195; KEGG R04560; MetaNetX MNXR95639

4. IMP Cyclohydrolase, EC 2.1.2.3, 3.5.4.10
   H2O + IMP <-> 5-Formamido-1-(5-phospho-D-ribosyl)imidazole-4-carboxamide  (cytosol)
   Genes: BN3003_RS05585
   Rhea 18448; KEGG R01127; MetaNetX MNXR100783

5. 1-(5-Phosphoribosyl)-5-amino-4-imidazolecarboxamide:pyrophosphate phosphoribosyltransferase
   5-Amino-4-imidazolecarboxyamide + 5-Phospho-alpha-D-ribose 1-diphosphate -> 5-Amino-1-(5-Phospho-D-ribosyl)imidazole-4-carboxamide + H+ + Diphosphate  (cytosol)
   Genes: BN3003_RS04060

6. phosphoribosylaminoimidazole carboxylase (mutase rxn), EC 5.4.99.18
   5-amino-1-(5-phospho-D-ribosyl)imidazole-4-carboxylate <-> 5-phosphoribosyl-5-carboxyaminoimidazole  (cytosol)
   Genes: BN3003_RS17095

7. Glutamine Phosphoribosyldiphosphate Amidotransferase, EC 2.4.2.14
   L-glutamine + H2O + 5-Phospho-alpha-D-ribose 1-diphosphate -> L-glutamate + Diphosphate + 5-Phospho-beta-D-ribosylamine  (cytosol)
   Genes: BN3003_RS07125
   Rhea 14908; KEGG R01072; MetaNetX MNXR100287

8. phosphoribosylglycinamide synthetase, EC 6.3.4.13
   ATP + Glycine + 5-Phospho-beta-D-ribosylamine -> ADP + N1-(5-Phospho-D-ribosyl)glycinamide + H+ + phosphate  (cytosol)
   Genes: BN3003_RS02500
   MetaNetX MNXR69784

9. phosphoribosylglycinamide formyltransferase, irreversible, EC 2.1.2.2
   10-Formyltetrahydrofolate + N1-(5-Phospho-D-ribosyl)glycinamide -> N2-Formyl-N1-(5-phospho-D-ribosyl)glycinamide + H+ + 5,6,7,8-Tetrahydrofolate  (cytosol)
   Genes: BN3003_RS00640
   MetaNetX MNXR2551

10. Phosphoribosylformylglycinamidine Synthase, EC 6.3.5.3
   ATP + N2-Formyl-N1-(5-phospho-D-ribosyl)glycinamide + L-glutamine + H2O -> ADP + 2-(Formamido)-N1-(5-phospho-D-ribosyl)acetamidine + L-glutamate + H+ + phosphate  (cytosol)
   Genes: BN3003_RS15820 and BN3003_RS15820
   MetaNetX MNXR103165

11. phosphoribosylaminoimidazole synthase, EC 6.3.3.1
   ATP + 2-(Formamido)-N1-(5-phospho-D-ribosyl)acetamidine -> ADP + 5-amino-1-(5-phospho-D-ribosyl)imidazole + 2 H+ + phosphate  (cytosol)
   Genes: BN3003_RS08680
   MetaNetX MNXR103157

12. phosphoribosylaminoimidazole carboxylase, EC 6.3.4.18
   5-amino-1-(5-phospho-D-ribosyl)imidazole + ATP + Bicarbonate -> 5-phosphoribosyl-5-carboxyaminoimidazole + ADP + H+ + phosphate  (cytosol)
   Genes: BN3003_RS17105

13. phosphoribosylaminoimidazolesuccinocarboxamide synthase, EC 6.3.2.6
   5-amino-1-(5-phospho-D-ribosyl)imidazole-4-carboxylate + L-aspartate + ATP -> (S)-2-[5-Amino-1-(5-phospho-D-ribosyl)imidazole-4-carboxamido]succinate + ADP + H+ + phosphate  (cytosol)
   Genes: BN3003_RS15295
   MetaNetX MNXR103158

Subsystem: Purine synthesis